Organism: Oropetium thomaeum
Source: MapMan bin assignment (PLAZA 5.0)

Genes assigned to this bin (3):
- Ot_Chr9_g14731
- Ot_Chr2_g24267
- Ot_Chr9_g14737

MapMan bin: Protein biosynthesis > ribosome biogenesis > large ribosomal subunit (LSU) > LSU proteome > component RPL32
Identifier: 17.1.2.1.33
Parent bin: Protein biosynthesis > ribosome biogenesis > large ribosomal subunit (LSU) > LSU proteome
